Riboflavin biosynthesis in Aspergillus sergii

Class: Cofactor biosynthesis. Proteins placed by automatic annotation (unreviewed entries).

Sub-pathway: 2-hydroxy-3-oxobutyl phosphate from D-ribulose 5-phosphate
Step 1 of 1: 3,4-dihydroxy-2-butanone-4-phosphate synthase (EC 4.1.99.12). Genes: BDV39DRAFT_185050 (A0A5N6WLV3)
  D-ribulose 5-phosphate = (2S)-2-hydroxy-3-oxobutyl phosphate + formate + H(+) [RHEA:18457]

Sub-pathway: riboflavin from 2-hydroxy-3-oxobutyl phosphate and 5-amino-6-(D-ribitylamino)uracil
Step 1 of 2: 6,7-dimethyl-8-ribityllumazine synthase (EC 2.5.1.78). Genes: BDV39DRAFT_181075 (A0A5N6WU43)
  (2S)-2-hydroxy-3-oxobutyl phosphate + 5-amino-6-(D-ribitylamino)uracil = 6,7-dimethyl-8-(1-D-ribityl)lumazine + phosphate + 2 H2O + H(+) [RHEA:26152]
